Organism: Lupinus albus
Source: MapMan bin assignment (PLAZA 5.0)

Genes assigned to this bin (2):
- Lalb_Chr20g0111721
- Lalb_Chr25g0288331

MapMan bin: Cellular respiration > oxidative phosphorylation > cytochrome c reductase complex > component QCR9
Identifier: 2.4.3.8
Parent bin: Cellular respiration > oxidative phosphorylation > cytochrome c reductase complex
